A KEGG organism pathway
Organism: Andreesenella acetica (Prokaryotes > Bacteria > Clostridia > Andreesenella)
The steps and any description are KEGG's general ones. This genome's genes are matched to them by orthology.

Interactions and regulation (reference wiring, genes placed by orthology)
Key: -> activation, -| inhibition, => induced expression, =| repressed expression, --- binding, -+- dissociation, ..> indirect effect, -/- lost interaction, ... state change.
cheA1/cheA2 -> cheY/CACET_c34520 [cheY]; cheB1 group (cheB1, cheB2, cheB3, CACET_c30940 [cheBR]); cheV (phosphorylation)
cheB1 group -> tlpB1 group (tlpB1, mcp41, mcp42, tlpA1, mcpC1, mcp, mcp43, mcpC2, tlpA3, tlpB2, mcpC3, mcpC4, mcpB, mcpA, CACET_c06690 [mcp], CACET_c11830 [mcp], CACET_c26470 [mcp], CACET_c28350 [mcp], CACET_c30850 [mcp], CACET_c34560 [mcp], CACET_c37240 [mcp]) (demethylation, inhibition)
tlpB1 group -> the complex of cheW1 group (cheW1, cheW2, cheW3, cheW4) + cheA1/cheA2
cheY/CACET_c34520 [cheY] ..> the complex of fliN + fliM + fliG
cheY/CACET_c34520 [cheY] -+- cheC
cheC --- cheD
cheD -> tlpB1 group
the complex of fliN + fliM + fliG ..> the complex of motA1/motA2 + motB1/motB2
cheR1 group (cheR1, cheR2, cheR3, cheR4, CACET_c30940 [cheBR]) -> tlpB1 group (methylation, inhibition)
CACET_c13850 [cheX]/CACET_c34690 [cheX] -| cheY/CACET_c34520 [cheY] (dephosphorylation)
fliN -| cheY/CACET_c34520 [cheY] (dephosphorylation)
D-Ribose -> rbsB1/rbsB2

Genes
tlpB1 (CACET_c03110): methyl-accepting chemotaxis protein TlpB [K03406]
mcp41 (CACET_c03780): methyl-accepting chemotaxis protein 4 [K03406]
mcp42 (CACET_c04750): methyl-accepting chemotaxis protein 4 [K03406]
tlpA1 (CACET_c05300): methyl-accepting chemotaxis protein TlpA [K03406]
CACET_c06690: methyl-accepting chemotaxis protein [K03406]
mcpC1 (CACET_c06880): methyl-accepting chemotaxis protein McpC [K03406]
CACET_c11830: methyl-accepting chemotaxis sensory transducer [K03406]
mcp (CACET_c13060): methyl-accepting chemotaxis protein Mcp [K03406]
mcp43 (CACET_c14090): methyl-accepting chemotaxis protein 4 [K03406]
mcpC2 (CACET_c21210): methyl-accepting chemotaxis protein McpC [K03406]
tlpA3 (CACET_c24100): methyl-accepting chemotaxis protein TlpA [K03406]
tlpB2 (CACET_c24900): methyl-accepting chemotaxis protein TlpB [K03406]
CACET_c26470: methyl-accepting chemotaxis protein [K03406]
CACET_c28350: methyl-accepting chemotaxis sensory transducer [K03406]
mcpC3 (CACET_c30050): methyl-accepting chemotaxis protein McpC [K03406]
CACET_c30850: methyl-accepting chemotaxis sensory transducer [K03406]
mcpC4 (CACET_c34130): methyl-accepting chemotaxis protein McpC [K03406]
CACET_c34560: methyl-accepting chemotaxis sensory transducer [K03406]
mcpB (CACET_c34670): methyl-accepting chemotaxis protein McpB [K03406]
mcpA (CACET_c35690): methyl-accepting chemotaxis protein McpA [K03406]
CACET_c37240: methyl-accepting chemotaxis protein [K03406]
rbsB1 (CACET_c03210): D-ribose-binding protein RbsB [K10439]
rbsB2 (CACET_c12900): ribose ABC transport system substrate binding protein RbsB [K10439]
cheA1 (CACET_c20100): chemotaxis protein CheA [K03407; EC 2.7.13.3]
cheA2 (CACET_c34580): chemotaxis protein CheA [K03407; EC 2.7.13.3]
cheW1 (CACET_c05340): chemotaxis signal transduction protein CheW [K03408]
cheW2 (CACET_c20090): chemotaxis signal transduction protein CheW [K03408]
cheW3 (CACET_c28340): chemotaxis signal transduction protein CheW [K03408]
cheW4 (CACET_c34570): chemotaxis signal transduction protein CheW [K03408]
cheY (CACET_c20210): chemotaxis protein CheY [K03413]
CACET_c34520: response regulator receiver protein [K03413]
cheC (CACET_c20080): CheY-P phosphatase CheC [K03410]
CACET_c13850: CheC domain containing protein [K03409]
CACET_c34690: CheC domain-containing protein [K03409]
cheB1 (CACET_c20110): chemotaxis response regulator protein-glutamate methylesterase CheB [K03412; EC 3.1.1.61, 3.5.1.44]
cheB2 (CACET_c34540): chemotaxis response regulator protein-glutamate methylesterase CheB [K03412; EC 3.1.1.61, 3.5.1.44]
cheB3 (CACET_c37860): chemotaxis protein-glutamate methylesterase CheB [K03412; EC 3.1.1.61, 3.5.1.44]
CACET_c30940: MCP methyltransferase/methylesterase, CheR/CheB with PAS/PAC sensor [K13924; EC 2.1.1.80, 3.1.1.61]
cheV (CACET_c13070): chemotaxis protein CheV [K03415]
cheD (CACET_c20070): chemoreceptor glutamine deamidase CheD [K03411; EC 3.5.1.44]
cheR1 (CACET_c19480): chemotaxis protein methyltransferase CheR [K00575; EC 2.1.1.80]
cheR2 (CACET_c33680): chemotaxis protein methyltransferase CheR [K00575; EC 2.1.1.80]
cheR3 (CACET_c34550): chemotaxis protein methyltransferase CheR [K00575; EC 2.1.1.80]
cheR4 (CACET_c37870): chemotaxis protein methyltransferase CheR [K00575; EC 2.1.1.80]
fliG (CACET_c20360): flagellar motor switch protein FliG [K02410]
fliM (CACET_c20230): flagellar motor switch protein FliM [K02416]
fliN (CACET_c20220): flagellar motor switch phosphatase FliN [K02417]
motA1 (CACET_c02760): flagellar motor protein MotA [K02556]
motA2 (CACET_c20260): flagellar motor protein MotA [K02556]
motB1 (CACET_c02770): flagellar motor protein MotB [K02557]
motB2 (CACET_c20250): flagellar motor protein MotB [K02557]

This pathway is Bacterial chemotaxis - Andreesenella acetica.
KEGG pathway cace02030
Class: Cellular Processes > Cell motility
